# Protein biosynthesis > ribosome biogenesis > rRNA biosynthesis > RNA helicase (ROK1)

Organism: Setaria italica
Source: MapMan bin assignment (PLAZA 5.0)

Genes assigned to this bin (1):
- Seita.2G413900

Identifier: 17.1.1.6
Parent bin: Protein biosynthesis > ribosome biogenesis > rRNA biosynthesis
